Pathway: Fatty acid degradation - Cedecea neteri SSMD04
KEGG pathway cnt00071
Organism: Cedecea neteri SSMD04 (Prokaryotes > Bacteria > Enterobacteria > Cedecea)
Projected from a reference pathway through KEGG orthologs, so not all of it need apply to this organism.
Class: Metabolism > Lipid metabolism

beta-Oxidation (module M00087, complete in this genome)
1) Palmitoyl-CoA => trans-Hexadec-2-enoyl-CoA. Palmitoyl-CoA + FAD <=> trans-Hexadec-2-enoyl-CoA + FADH2 (R01279, EC 1.3.99.-). Catalysed by acyl-CoA dehydrogenase: fadE (JT31_08140).
2) trans-Hexadec-2-enoyl-CoA <=> (S)-3-Hydroxyhexadecanoyl-CoA. (S)-3-Hydroxyhexadecanoyl-CoA <=> trans-Hexadec-2-enoyl-CoA + H2O (R04738, EC 4.2.1.17). Catalysed by enoyl-CoA hydratase: JT31_00490; 3-hydroxyacyl-CoA dehydrogenase / enoyl-CoA hydratase / 3-hydroxybutyryl-CoA epimerase: fadJ (JT31_19200); 3-hydroxyacyl-CoA dehydrogenase / enoyl-CoA hydratase / 3-hydroxybutyryl-CoA epimerase / enoyl-CoA isomerase: fadB (JT31_11420).
3) (S)-3-Hydroxyhexadecanoyl-CoA <=> 3-Oxopalmitoyl-CoA. (S)-3-Hydroxyhexadecanoyl-CoA + NAD+ <=> 3-Oxopalmitoyl-CoA + NADH + H+ (R04737, EC 1.1.1.35). Catalysed by 3-hydroxyacyl-CoA dehydrogenase / enoyl-CoA hydratase / 3-hydroxybutyryl-CoA epimerase: fadJ; 3-hydroxyacyl-CoA dehydrogenase / enoyl-CoA hydratase / 3-hydroxybutyryl-CoA epimerase / enoyl-CoA isomerase: fadB.
4) 3-Oxopalmitoyl-CoA <=> Tetradecanoyl-CoA + Acetyl-CoA. Tetradecanoyl-CoA + Acetyl-CoA <=> CoA + 3-Oxopalmitoyl-CoA (R03991, EC 2.3.1.16). Catalysed by acetyl-CoA acyltransferase: fadA (JT31_11425), fadI (JT31_19195).
5) Tetradecanoyl-CoA => trans-Tetradec-2-enoyl-CoA. Tetradecanoyl-CoA + FAD <=> trans-Tetradec-2-enoyl-CoA + FADH2 (R03990, EC 1.3.99.-). Catalysed by acyl-CoA dehydrogenase: fadE.
6) trans-Tetradec-2-enoyl-CoA <=> (S)-3-Hydroxytetradecanoyl-CoA. (S)-3-Hydroxytetradecanoyl-CoA <=> trans-Tetradec-2-enoyl-CoA + H2O (R04740, EC 4.2.1.17). Catalysed by enoyl-CoA hydratase: JT31_00490; 3-hydroxyacyl-CoA dehydrogenase / enoyl-CoA hydratase / 3-hydroxybutyryl-CoA epimerase: fadJ; 3-hydroxyacyl-CoA dehydrogenase / enoyl-CoA hydratase / 3-hydroxybutyryl-CoA epimerase / enoyl-CoA isomerase: fadB.
7) (S)-3-Hydroxytetradecanoyl-CoA <=> 3-Oxotetradecanoyl-CoA. (S)-3-Hydroxytetradecanoyl-CoA + NAD+ <=> 3-Oxotetradecanoyl-CoA + NADH (R04739, EC 1.1.1.35). Catalysed by 3-hydroxyacyl-CoA dehydrogenase / enoyl-CoA hydratase / 3-hydroxybutyryl-CoA epimerase: fadJ; 3-hydroxyacyl-CoA dehydrogenase / enoyl-CoA hydratase / 3-hydroxybutyryl-CoA epimerase / enoyl-CoA isomerase: fadB.
8) 3-Oxotetradecanoyl-CoA <=> Lauroyl-CoA + Acetyl-CoA. Lauroyl-CoA + Acetyl-CoA <=> CoA + 3-Oxotetradecanoyl-CoA (R03858, EC 2.3.1.16). Catalysed by acetyl-CoA acyltransferase: fadA, fadI.
9) Lauroyl-CoA => 2-trans-Dodecenoyl-CoA. Lauroyl-CoA + FAD <=> 2-trans-Dodecenoyl-CoA + FADH2 (R03857, EC 1.3.99.-). Catalysed by acyl-CoA dehydrogenase: fadE.
10) 2-trans-Dodecenoyl-CoA <=> (S)-3-Hydroxydodecanoyl-CoA. (S)-3-Hydroxydodecanoyl-CoA <=> 2-trans-Dodecenoyl-CoA + H2O (R04170, EC 4.2.1.17). Catalysed by enoyl-CoA hydratase: JT31_00490; 3-hydroxyacyl-CoA dehydrogenase / enoyl-CoA hydratase / 3-hydroxybutyryl-CoA epimerase: fadJ; 3-hydroxyacyl-CoA dehydrogenase / enoyl-CoA hydratase / 3-hydroxybutyryl-CoA epimerase / enoyl-CoA isomerase: fadB.
11) (S)-3-Hydroxydodecanoyl-CoA <=> 3-Oxododecanoyl-CoA. (S)-3-Hydroxydodecanoyl-CoA + NAD+ <=> 3-Oxododecanoyl-CoA + NADH + H+ (R04741, EC 1.1.1.35). Catalysed by 3-hydroxyacyl-CoA dehydrogenase / enoyl-CoA hydratase / 3-hydroxybutyryl-CoA epimerase: fadJ; 3-hydroxyacyl-CoA dehydrogenase / enoyl-CoA hydratase / 3-hydroxybutyryl-CoA epimerase / enoyl-CoA isomerase: fadB.
12) 3-Oxododecanoyl-CoA <=> Decanoyl-CoA + Acetyl-CoA. Decanoyl-CoA + Acetyl-CoA <=> CoA + 3-Oxododecanoyl-CoA (R04742, EC 2.3.1.16). Catalysed by acetyl-CoA acyltransferase: fadA, fadI.
13) Decanoyl-CoA => trans-Dec-2-enoyl-CoA. Decanoyl-CoA + FAD <=> trans-Dec-2-enoyl-CoA + FADH2 (R04754, EC 1.3.99.-). Catalysed by acyl-CoA dehydrogenase: fadE.
14) trans-Dec-2-enoyl-CoA <=> (S)-Hydroxydecanoyl-CoA. (S)-Hydroxydecanoyl-CoA <=> trans-Dec-2-enoyl-CoA + H2O (R04744, EC 4.2.1.17). Catalysed by enoyl-CoA hydratase: JT31_00490; 3-hydroxyacyl-CoA dehydrogenase / enoyl-CoA hydratase / 3-hydroxybutyryl-CoA epimerase: fadJ; 3-hydroxyacyl-CoA dehydrogenase / enoyl-CoA hydratase / 3-hydroxybutyryl-CoA epimerase / enoyl-CoA isomerase: fadB.
15) (S)-Hydroxydecanoyl-CoA <=> 3-Oxodecanoyl-CoA. Reaction R04743. No gene is listed for this step.
16) 3-Oxodecanoyl-CoA <=> Octanoyl-CoA + Acetyl-CoA. Octanoyl-CoA + Acetyl-CoA <=> CoA + 3-Oxodecanoyl-CoA (R03778, EC 2.3.1.16). Catalysed by acetyl-CoA acyltransferase: fadA, fadI.
17) Octanoyl-CoA => trans-Oct-2-enoyl-CoA. Octanoyl-CoA + FAD <=> trans-Oct-2-enoyl-CoA + FADH2 (R03777, EC 1.3.99.-). Catalysed by acyl-CoA dehydrogenase: fadE.
18) trans-Oct-2-enoyl-CoA <=> (S)-3-Hydroxyoctanoyl-CoA. (S)-3-Hydroxyoctanoyl-CoA <=> trans-Oct-2-enoyl-CoA + H2O (R04746, EC 4.2.1.17). Catalysed by enoyl-CoA hydratase: JT31_00490; 3-hydroxyacyl-CoA dehydrogenase / enoyl-CoA hydratase / 3-hydroxybutyryl-CoA epimerase: fadJ; 3-hydroxyacyl-CoA dehydrogenase / enoyl-CoA hydratase / 3-hydroxybutyryl-CoA epimerase / enoyl-CoA isomerase: fadB.
19) (S)-3-Hydroxyoctanoyl-CoA <=> 3-Oxooctanoyl-CoA. (S)-3-Hydroxyoctanoyl-CoA + NAD+ <=> 3-Oxooctanoyl-CoA + NADH + H+ (R04745, EC 1.1.1.35). Catalysed by 3-hydroxyacyl-CoA dehydrogenase / enoyl-CoA hydratase / 3-hydroxybutyryl-CoA epimerase: fadJ; 3-hydroxyacyl-CoA dehydrogenase / enoyl-CoA hydratase / 3-hydroxybutyryl-CoA epimerase / enoyl-CoA isomerase: fadB.
20) 3-Oxooctanoyl-CoA <=> Hexanoyl-CoA + Acetyl-CoA. Hexanoyl-CoA + Acetyl-CoA <=> CoA + 3-Oxooctanoyl-CoA (R04747, EC 2.3.1.16). Catalysed by acetyl-CoA acyltransferase: fadA, fadI.
21) Hexanoyl-CoA => trans-Hex-2-enoyl-CoA. Hexanoyl-CoA + FAD <=> trans-Hex-2-enoyl-CoA + FADH2 (R04751, EC 1.3.99.-). Catalysed by acyl-CoA dehydrogenase: fadE.
22) trans-Hex-2-enoyl-CoA <=> (S)-Hydroxyhexanoyl-CoA. (S)-Hydroxyhexanoyl-CoA <=> trans-Hex-2-enoyl-CoA + H2O (R04749, EC 4.2.1.17). Catalysed by enoyl-CoA hydratase: JT31_00490; 3-hydroxyacyl-CoA dehydrogenase / enoyl-CoA hydratase / 3-hydroxybutyryl-CoA epimerase: fadJ; 3-hydroxyacyl-CoA dehydrogenase / enoyl-CoA hydratase / 3-hydroxybutyryl-CoA epimerase / enoyl-CoA isomerase: fadB.
23) (S)-Hydroxyhexanoyl-CoA <=> 3-Oxohexanoyl-CoA. (S)-Hydroxyhexanoyl-CoA + NAD+ <=> 3-Oxohexanoyl-CoA + NADH + H+ (R04748, EC 1.1.1.35). Catalysed by 3-hydroxyacyl-CoA dehydrogenase / enoyl-CoA hydratase / 3-hydroxybutyryl-CoA epimerase: fadJ; 3-hydroxyacyl-CoA dehydrogenase / enoyl-CoA hydratase / 3-hydroxybutyryl-CoA epimerase / enoyl-CoA isomerase: fadB.
24) 3-Oxohexanoyl-CoA <=> Butanoyl-CoA + Acetyl-CoA. Acetyl-CoA + Butanoyl-CoA <=> CoA + 3-Oxohexanoyl-CoA (R01177, EC 2.3.1.16). Catalysed by acetyl-CoA acyltransferase: fadA, fadI.
25) Butanoyl-CoA => Crotonoyl-CoA. Butanoyl-CoA + FAD <=> FADH2 + Crotonoyl-CoA (R01175, EC 1.3.99.-). Catalysed by acyl-CoA dehydrogenase: fadE.
26) Crotonoyl-CoA <=> (S)-3-Hydroxybutanoyl-CoA. (S)-3-Hydroxybutanoyl-CoA <=> Crotonoyl-CoA + H2O (R03026, EC 4.2.1.17). Catalysed by enoyl-CoA hydratase: JT31_00490; 3-hydroxyacyl-CoA dehydrogenase / enoyl-CoA hydratase / 3-hydroxybutyryl-CoA epimerase: fadJ; 3-hydroxyacyl-CoA dehydrogenase / enoyl-CoA hydratase / 3-hydroxybutyryl-CoA epimerase / enoyl-CoA isomerase: fadB.
27) (S)-3-Hydroxybutanoyl-CoA <=> Acetoacetyl-CoA. (S)-3-Hydroxybutanoyl-CoA + NAD+ <=> Acetoacetyl-CoA + NADH + H+ (R01975, EC 1.1.1.35). Catalysed by 3-hydroxyacyl-CoA dehydrogenase / enoyl-CoA hydratase / 3-hydroxybutyryl-CoA epimerase: fadJ; 3-hydroxyacyl-CoA dehydrogenase / enoyl-CoA hydratase / 3-hydroxybutyryl-CoA epimerase / enoyl-CoA isomerase: fadB.
28) Acetoacetyl-CoA <=> Acetyl-CoA. 2 Acetyl-CoA <=> CoA + Acetoacetyl-CoA (R00238, EC 2.3.1.16). Catalysed by acetyl-CoA acyltransferase: fadA, fadI.

Further reactions
Hexadecanoic acid <=> Palmitoyl-CoA. ATP + Hexadecanoic acid + CoA <=> AMP + Palmitoyl-CoA + Diphosphate (R01280, EC 6.2.1.3). Catalysed by long-chain-fatty-acid---CoA ligase: JT31_22175.
(S)-3-Hydroxybutanoyl-CoA <=> (R)-3-Hydroxybutanoyl-CoA (R03276, EC 5.1.2.3). Catalysed by 3-hydroxyacyl-CoA dehydrogenase / enoyl-CoA hydratase / 3-hydroxybutyryl-CoA epimerase: fadJ; 3-hydroxyacyl-CoA dehydrogenase / enoyl-CoA hydratase / 3-hydroxybutyryl-CoA epimerase / enoyl-CoA isomerase: fadB.
Acyl-carrier protein + Long-chain fatty acid <=> Long-chain acyl-[acyl-carrier protein]. ATP + Long-chain fatty acid + Acyl-carrier protein <=> AMP + Diphosphate + Long-chain acyl-[acyl-carrier protein] (R01406, EC 6.2.1.20). Catalysed by acyl-[acyl-carrier-protein]-phospholipid O-acyltransferase / long-chain-fatty-acid--[acyl-carrier-protein] ligase: JT31_16315.
cis,cis-3,6-Dodecadienoyl-CoA <=> trans,cis-Lauro-2,6-dienoyl-CoA (R04756, EC 5.3.3.8). Catalysed by 3-hydroxyacyl-CoA dehydrogenase / enoyl-CoA hydratase / 3-hydroxybutyryl-CoA epimerase / enoyl-CoA isomerase: fadB.
Primary alcohol <=> Aldehyde. Primary alcohol + NAD+ <=> Aldehyde + NADH + H+ (R00623, EC 1.1.1.1). Catalysed by S-(hydroxymethyl)glutathione dehydrogenase / alcohol dehydrogenase: JT31_01720; acetaldehyde dehydrogenase / alcohol dehydrogenase: JT31_22905; alcohol dehydrogenase, propanol-preferring: adhP (JT31_16575).
Aldehyde <=> Fatty acid. Aldehyde + NAD+ + H2O <=> Fatty acid + NADH + H+ (R00631, EC 1.2.1.3). Catalysed by aldehyde dehydrogenase (NAD+): JT31_01655.
Oxidized rubredoxin => Reduced rubredoxin. 2 Reduced rubredoxin + NAD+ + H+ <=> 2 Oxidized rubredoxin + NADH (R02000, EC 1.18.1.3). Catalysed by 3-phenylpropionate/trans-cinnamate dioxygenase ferredoxin reductase component: JT31_15875.

Modules complete in this genome
beta-Oxidation, acyl-CoA synthesis (M00086)
beta-Oxidation (M00087)
